Organism: Setaria viridis
Source: PlantRegMap
Method: promoter scan with the factor's binding motif, no further support

Genes with the motif in their promoter (173):
Sevir.3G000600, Sevir.5G315800, Sevir.5G453800, Sevir.5G217000, Sevir.8G029400, Sevir.4G160300, Sevir.7G333600, Sevir.9G105000, Sevir.1G302300, Sevir.3G421400, Sevir.5G156000, Sevir.7G234500, Sevir.6G062100, Sevir.1G037200, Sevir.3G295900, Sevir.4G245300, Sevir.2G025300, Sevir.2G384200, Sevir.9G118500, Sevir.3G245900, Sevir.9G024500, Sevir.5G387000, Sevir.1G009200, Sevir.7G244500, Sevir.4G086300,
Sevir.9G192200, Sevir.9G040500, Sevir.7G179500, Sevir.9G333000, Sevir.5G291800, Sevir.2G366100, Sevir.2G158600, Sevir.9G275100, Sevir.4G165300, Sevir.3G128800, Sevir.1G165800, Sevir.3G229400, Sevir.2G408500, Sevir.1G262700, Sevir.9G084700, Sevir.1G242000, Sevir.1G358000, Sevir.6G182600, Sevir.5G068900, Sevir.9G500800, Sevir.9G125500, Sevir.9G537500, Sevir.5G159100, Sevir.7G184300, Sevir.6G059800,
Sevir.3G294900, Sevir.6G030800, Sevir.8G227600, Sevir.7G014900, Sevir.8G148800, Sevir.5G080700, Sevir.5G394600, Sevir.9G357500, Sevir.8G033700, Sevir.8G106200, Sevir.9G178000, Sevir.1G009100, Sevir.9G071700, Sevir.5G038400, Sevir.3G189900, Sevir.6G042100, Sevir.4G302000, Sevir.6G097500, Sevir.9G393600, Sevir.2G112500, Sevir.5G126500, Sevir.7G060500, Sevir.3G297700, Sevir.1G274900, Sevir.3G420900,
Sevir.3G294700, Sevir.8G070200, Sevir.7G135400, Sevir.9G297600, Sevir.4G251000, Sevir.2G314700, Sevir.2G086900, Sevir.8G212100, Sevir.8G250800, Sevir.3G340200, Sevir.3G181800, Sevir.9G339600, Sevir.5G353600, Sevir.3G357400, Sevir.9G239400, Sevir.6G039000, Sevir.6G059900, Sevir.4G024600, Sevir.2G151200, Sevir.1G124300, Sevir.4G212300, Sevir.1G017100, Sevir.9G309300, Sevir.7G150200, Sevir.5G044500,
Sevir.7G161200, Sevir.2G326300, Sevir.2G111800, Sevir.3G106600, Sevir.2G089300, Sevir.6G152400, Sevir.9G148200, Sevir.1G159000, Sevir.7G236600, Sevir.5G021800, Sevir.5G353400, Sevir.9G116400, Sevir.3G272700, Sevir.8G013900, Sevir.4G260200, Sevir.8G159200, Sevir.6G005900, Sevir.5G137600, Sevir.2G093900, Sevir.9G558200, Sevir.4G298200, Sevir.8G252500, Sevir.8G018500, Sevir.3G352100, Sevir.5G031700,
Sevir.9G342900, Sevir.3G235200, Sevir.9G526000, Sevir.1G238700, Sevir.2G119800, Sevir.5G381700, Sevir.9G064400, Sevir.1G101600, Sevir.3G217100, Sevir.2G178100, Sevir.5G229100, Sevir.9G407900, Sevir.3G046700, Sevir.6G019500, Sevir.3G224900, Sevir.9G523700, Sevir.8G087400, Sevir.1G013300, Sevir.2G328700, Sevir.1G066100, Sevir.9G449200, Sevir.6G239100, Sevir.2G249200, Sevir.6G013100, Sevir.4G002800,
Sevir.8G168500, Sevir.6G015700, Sevir.3G212100, Sevir.8G188600, Sevir.5G352700, Sevir.1G041600, Sevir.6G000600, Sevir.7G336900, Sevir.4G085000, Sevir.1G122200, Sevir.8G246500, Sevir.5G424800, Sevir.1G000600, Sevir.8G169500, Sevir.6G210000, Sevir.1G038400, Sevir.3G105600, Sevir.8G227700, Sevir.9G240800, Sevir.5G267000, Sevir.9G430000, Sevir.4G302800, Sevir.9G199100

Regulon: Sevir.5G216000 targets
